A KEGG organism pathway
Organism: Spirosoma montaniterrae (Prokaryotes > Bacteria > Bacteroidota > Spirosoma)
Derived from the reference map by orthology, which does not show that the pathway is active here.

[Reactions]
* L-Glutamate => gamma-L-Glutamyl-L-cysteine. ATP + L-Glutamate + L-Cysteine <=> ADP + Orthophosphate + gamma-L-Glutamyl-L-cysteine (R00894, EC 6.3.2.2). Catalysed by glutamate---cysteine ligase / carboxylate-amine ligase: AWR27_11950.
* 5-Oxoproline => L-Glutamate. ATP + 5-Oxoproline + 2 H2O <=> ADP + Orthophosphate + L-Glutamate (R00251, EC 3.5.2.9). Catalysed by 5-oxoprolinase (ATP-hydrolysing): AWR27_11105.
* Glutathione => Glutathione disulfide. Hydrogen peroxide + 2 Glutathione <=> Glutathione disulfide + 2 H2O (R00274, EC 1.11.1.9). Catalysed by glutathione peroxidase: AWR27_11655.
* Glutathione => Cys-Gly + L-Glutamate. Glutathione + H2O <=> Cys-Gly + L-Glutamate (R00494, EC 3.4.19.13). Catalysed by gamma-glutamyltranspeptidase / glutathione hydrolase: AWR27_14740.
* Cys-Gly => Glycine + L-Cysteine. Cys-Gly + H2O <=> L-Cysteine + Glycine (R00899, EC 3.4.11.1, 3.4.11.2). Catalysed by leucyl aminopeptidase: AWR27_24560; aminopeptidase N: AWR27_09975, AWR27_19140.
* Glutathione + L-Amino acid => (5-L-Glutamyl)-L-amino acid + Cys-Gly. Glutathione + L-Amino acid <=> Cys-Gly + (5-L-Glutamyl)-L-amino acid (R01262, EC 2.3.2.2). Catalysed by gamma-glutamyltranspeptidase / glutathione hydrolase: AWR27_14740.
* R-S-Glutathione => R-S-Cysteinylglycine + L-Glutamate. R-S-Glutathione + H2O <=> R-S-Cysteinylglycine + L-Glutamate (R03916, EC 2.3.2.2). Catalysed by gamma-glutamyltranspeptidase / glutathione hydrolase: AWR27_14740.
* R-S-Cysteinylglycine => S-Substituted L-cysteine + Glycine. R-S-Cysteinylglycine + H2O <=> S-Substituted L-cysteine + Glycine (R04951, EC 3.4.11.1, 3.4.11.2). Catalysed by leucyl aminopeptidase: AWR27_24560; aminopeptidase N: AWR27_09975, AWR27_19140.
* NADP+ => NADPH. Isocitrate + NADP+ <=> 2-Oxoglutarate + CO2 + NADPH + H+ (R00267, EC 1.1.1.42). Catalysed by isocitrate dehydrogenase: AWR27_09490, AWR27_13450.
* NADP+ => NADPH. 6-Phospho-D-gluconate + NADP+ <=> D-Ribulose 5-phosphate + CO2 + NADPH + H+ (R01528, EC 1.1.1.44). Catalysed by 6-phosphogluconate dehydrogenase: AWR27_24730.
* NADP+ => NADPH. beta-D-Glucose 6-phosphate + NADP+ <=> D-Glucono-1,5-lactone 6-phosphate + NADPH + H+ (R02736, EC 1.1.1.363, 1.1.1.49). Catalysed by glucose-6-phosphate 1-dehydrogenase: AWR27_07425.
* Putrescine => Spermidine. S-Adenosylmethioninamine + Putrescine <=> 5'-Methylthioadenosine + Spermidine (R01920, EC 2.5.1.16). Catalysed by spermidine synthase: AWR27_05280.
* Cadaverine => Aminopropylcadaverine. S-Adenosylmethioninamine + Cadaverine <=> 5'-Methylthioadenosine + Aminopropylcadaverine (R08359, EC 2.5.1.16). Catalysed by spermidine synthase: AWR27_05280.

This pathway is Glutathione metabolism - Spirosoma montaniterrae.
KEGG pathway smon00480
Class: Metabolism > Metabolism of other amino acids
